Organism: Oropetium thomaeum
Source: MapMan bin assignment (PLAZA 5.0)

Genes assigned to this bin (1):
- Ot_Chr6_g23771

MapMan bin: External stimuli response > gravity > sensing and signalling > ubiquitin protein ligase (WAV3)
Identifier: 26.3.1.6
Parent bin: External stimuli response > gravity > sensing and signalling
